Organism: Homo sapiens
Evidence: text mining, prediction, high-throughput screens or automatic expansion of pathway diagrams; not curated as such by hand

Text-mined or predicted regulation:
1. Transcription factors without a cited paper, each regulates transcription of [this gene product]: PRDM14, STAT1 [PAZAR, DoRothEA confidence D]

Target: GAGE10
Identifier: A6NGK3
Protein name: G antigen 10